Huntington disease - Camelus bactrianus (Bactrian camel)
KEGG pathway cbai05016
Organism: Camelus bactrianus (Bactrian camel) (Eukaryotes > Animals > Mammals > Artiodactyla)
Projected from a reference pathway through KEGG orthologs, so not all of it need apply to this organism.
Class: Human Diseases > Neurodegenerative disease

## Interactions and regulation (reference wiring, genes placed by orthology)
Key: -> activation, -| inhibition, => induced expression, =| repressed expression, --- binding, -+- dissociation, ..> indirect effect, -/- lost interaction, ... state change.
HTT -/- 105077687 [REST]/105078873 [REST]
the complex of 105077687 [REST]/105078873 [REST] + RCOR1 + SIN3A + HDAC1/HDAC2 =| BDNF
HTT -/- the complex of CLTA/CLTB/CLTC + AP2A1 group (AP2A1, AP2A2, AP2B1, AP2M1, AP2S1) + HIP1
HTT -> MAPK9/MAPK8/MAPK10
MAPK9/MAPK8/MAPK10 -| KIF5A group (KIF5A, KIF5C, KIF5B, KLC3, KLC2, KLC1, KLC4) (phosphorylation)
HTT -/- HIP1
the complex of HIP1 + IFT57 + CASP8 -> CASP3
the complex of CREB1 group (CREB1, CREB3L2, CREB3, CREB3L4, CREB3L1, CREB3L3, CREB5) + HTT + TAF4/TAF4B -/- PPARGC1A
PPARGC1A -/- TFAM; NRF1; SOD1; SOD2; GPX7 group (GPX7, GPX2, GPX8, GPX1, GPX3, GPX6, GPX5)
HTT -| STX1A
STX1A -| CACNA1B
the complex of HTT + TP53 => BAX; BBC3
L-Glutamate -> GRM5; GRIN1/GRIN2B; GRIA1 group (GRIA1, GRIA2, GRIA3, GRIA4)
GRM5 -> GNAQ
GNAQ -> PLCB3 group (PLCB3, PLCB2, PLCB4, PLCB1)
PLCB3 group -> D-myo-Inositol 1,4,5-trisphosphate
D-myo-Inositol 1,4,5-trisphosphate -> ITPR1
DLG4 -> GRIN1/GRIN2B
Calcium cation -> TGM2
HTT -> ITPR1
HTT -| SDHA group (SDHA, SDHB, SDHC, SDHD); UQCRFS1 group (UQCRFS1, CYTB, CYC1, UQCRC1, UQCRC2, UQCRB, UQCRQ, UQCR10, UQCR11)
HTT -| KCNJ10 (indirect effect)
the complex of ERN1 + TRAF2 -> MAP3K5
MAP3K5 -> MAP2K7
MAP2K7 -> MAPK9/MAPK8/MAPK10 (phosphorylation)
HTT -> MAP3K10
HTT -| the complex of PSMA6 group (PSMA6, PSMA2, PSMA4, PSMA7, PSMA8, PSMA5, PSMA1, PSMA3, PSMB6, PSMB7, PSMB3, PSMB2, PSMB5, PSMB1, PSMB4) + PSMC2 group (PSMC2, PSMC1, PSMC4, PSMC6, PSMC3, PSMC5, PSMD2, PSMD1, PSMD3, PSMD9, PSMD12, PSMD11, PSMD6, PSMD7, PSMD13, PSMD4, PSMD14, PSMD8, ADRM1)
MAP3K10 -> MAP2K7 (phosphorylation)
CYCS/105065989 [CYC] -> CASP9
CASP9 -> CASP3
APAF1 -> CASP9
MTOR -| the complex of ULK1/ULK2 + ATG13 + RB1CC1 + ATG101 (phosphorylation)
AMBRA1 -> BECN1/BECN2 (phosphorylation)
HTT -| BECN1/BECN2
ATG2A/ATG2B --- WIPI1/WIPI2
RB1CC1 -> the complex of BECN1/BECN2 + PIK3R4 + NRBF2 + PIK3C3 + ATG14 (phosphorylation)
the complex of BECN1/BECN2 + PIK3R4 + NRBF2 + PIK3C3 + ATG14 -> 1-Phosphatidyl-1D-myo-inositol 3-phosphate
1-Phosphatidyl-1D-myo-inositol 3-phosphate -> WIPI1/WIPI2

## Genes
SDHA (105081204): succinate dehydrogenase [ubiquinone] flavoprotein subunit, mitochondrial [K00234; EC 1.3.5.1]
SDHB (105070924): succinate dehydrogenase [ubiquinone] iron-sulfur subunit, mitochondrial [K00235; EC 1.3.5.1]
SDHC (105069559): succinate dehydrogenase cytochrome b560 subunit, mitochondrial [K00236]
SDHD (105080057): succinate dehydrogenase [ubiquinone] cytochrome b small subunit, mitochondrial [K00237]
UQCRFS1 (105064978): cytochrome b-c1 complex subunit Rieske, mitochondrial [K00411; EC 7.1.1.8]
CYTB (5309939): cytochrome b [K00412]
CYC1 (105073809): cytochrome c1, heme protein, mitochondrial [K00413]
UQCRC1 (105080286): cytochrome b-c1 complex subunit 1, mitochondrial [K00414]
UQCRC2 (105073690): cytochrome b-c1 complex subunit 2, mitochondrial [K00415]
UQCRB (105079314): cytochrome b-c1 complex subunit 7 [K00417]
UQCRQ (105082111): cytochrome b-c1 complex subunit 8 [K00418]
UQCR10 (105066064): cytochrome b-c1 complex subunit 9 [K00419]
UQCR11 (105078146): cytochrome b-c1 complex subunit 10 [K00420]
GPX7 (105066446): glutathione peroxidase 7 [K00432; EC 1.11.1.9]
GPX2 (105074675): LOW QUALITY PROTEIN: glutathione peroxidase 2 [K00432; EC 1.11.1.9]
GPX8 (105077810): probable glutathione peroxidase 8 isoform X1 [K00432; EC 1.11.1.9]
GPX1 (105080313): LOW QUALITY PROTEIN: glutathione peroxidase 1 [K00432; EC 1.11.1.9]
GPX3 (105080896): LOW QUALITY PROTEIN: glutathione peroxidase 3 [K00432; EC 1.11.1.9]
GPX6 (105084093): LOW QUALITY PROTEIN: glutathione peroxidase 6 [K00432; EC 1.11.1.9]
GPX5 (105084094): epididymal secretory glutathione peroxidase isoform X1 [K00432; EC 1.11.1.9]
PIK3C3 (105071659): LOW QUALITY PROTEIN: phosphatidylinositol 3-kinase catalytic subunit type 3 [K00914; EC 2.7.1.137]
APAF1 (105075026): apoptotic protease-activating factor 1 [K02084]
ATP8 (5309942): ATP synthase F0 subunit 8 [K02125]
ATP6 (5309934): ATP synthase F0 subunit 6 [K02126]
ATP5PB (105063685): ATP synthase F(0) complex subunit B1, mitochondrial [K02127]
ATP5MC1 (105073318): ATP synthase F(0) complex subunit C1, mitochondrial [K02128]
ATP5MC3 (105073455): ATP synthase F(0) complex subunit C3, mitochondrial [K02128]
ATP5MC2 (105076379): LOW QUALITY PROTEIN: ATP synthase F(0) complex subunit C2, mitochondrial [K02128]
ATP5PF (105070280): ATP synthase-coupling factor 6, mitochondrial [K02131]
ATP5F1A (105073977): ATP synthase subunit alpha, mitochondrial [K02132]
ATP5F1B (105075874): ATP synthase subunit beta, mitochondrial [K02133; EC 7.1.2.2]
ATP5F1D (105078129): ATP synthase subunit delta, mitochondrial [K02134]
ATP5F1C (105074249): ATP synthase subunit gamma, mitochondrial isoform X1 [K02136]
ATP5PO (105070222): ATP synthase subunit O, mitochondrial [K02137]
ATP5PD (105065669): ATP synthase subunit d, mitochondrial [K02138]
BAX (105062612): apoptosis regulator BAX isoform X1 [K02159]
CASP3 (105067685): caspase-3 [K02187; EC 3.4.22.56]
COX1 (5309945): cytochrome c oxidase subunit I [K02256; EC 7.1.1.9]
COX2 (5309940): cytochrome c oxidase subunit II [K02261]
COX3 (5309935): cytochrome c oxidase subunit III [K02262]
COX4I2 (105073586): cytochrome c oxidase subunit 4 isoform 2, mitochondrial isoform X1 [K02263]
COX4I1 (105079454): cytochrome c oxidase subunit 4 isoform 1, mitochondrial [K02263]
COX5A (105069182): cytochrome c oxidase subunit 5A, mitochondrial [K02264]
COX5B (105072187): cytochrome c oxidase subunit 5B, mitochondrial [K02265]
105077721: LOW QUALITY PROTEIN: cytochrome c oxidase subunit 6A1, mitochondrial-like [K02266]
COX6A1 (105080567): cytochrome c oxidase subunit 6A1, mitochondrial [K02266]
COX6A2 (105082771): cytochrome c oxidase subunit 6A2, mitochondrial [K02266]
COX6B1 (105065045): cytochrome c oxidase subunit 6B1 [K02267]
COX6B2 (105074364): cytochrome c oxidase subunit 6B2 [K02267]
COX6C (105069613): cytochrome c oxidase subunit 6C [K02268]
COX7A1 (105065074): cytochrome c oxidase subunit 7A1, mitochondrial [K02270]
COX7A2L (105078998): cytochrome c oxidase subunit 7A-related protein, mitochondrial [K02270]
COX7A2 (105083081): cytochrome c oxidase subunit 7A2, mitochondrial [K02270]
COX7B (105065507): cytochrome c oxidase subunit 7B, mitochondrial [K02271]
COX7B2 (105074919): cytochrome c oxidase subunit 7B2, mitochondrial [K02271]
105064513: cytochrome c oxidase subunit 8B, mitochondrial [K02273]
PSMA1 (105076610): proteasome subunit alpha type-1 [K02725; EC 3.4.25.1]
PSMA2 (105080548): proteasome subunit alpha type-2 [K02726; EC 3.4.25.1]
PSMA3 (105074620): proteasome subunit alpha type-3 [K02727; EC 3.4.25.1]
PSMA4 (105069153): proteasome subunit alpha type-4 [K02728; EC 3.4.25.1]
PSMA5 (105063643): proteasome subunit alpha type-5 isoform X1 [K02729; EC 3.4.25.1]
PSMA6 (105079151): proteasome subunit alpha type-6 [K02730; EC 3.4.25.1]
PSMA7 (105068483): proteasome subunit alpha type-7 [K02731; EC 3.4.25.1]
PSMA8 (105080146): proteasome subunit alpha type-7-like isoform X1 [K02731; EC 3.4.25.1]
PSMB1 (105077638): proteasome subunit beta type-1 [K02732; EC 3.4.25.1]
PSMB2 (105072826): proteasome subunit beta type-2 [K02734; EC 3.4.25.1]
PSMB3 (105073284): proteasome subunit beta type-3 [K02735; EC 3.4.25.1]
PSMB4 (105071713): proteasome subunit beta type-4 [K02736; EC 3.4.25.1]
PSMB5 (105068772): proteasome subunit beta type-5 [K02737; EC 3.4.25.1]
PSMB6 (105072083): proteasome subunit beta type-6 isoform X1 [K02738; EC 3.4.25.1]
PSMB7 (105069918): proteasome subunit beta type-7 [K02739; EC 3.4.25.1]
POLR2A (105077503): DNA-directed RNA polymerase II subunit RPB1 [K03006; EC 2.7.7.6]
POLR2J (105067256): DNA-directed RNA polymerase II subunit RPB11 [K03008]
POLR2B (105078875): DNA-directed RNA polymerase II subunit RPB2 [K03010; EC 2.7.7.6]
POLR2C (105078684): DNA-directed RNA polymerase II subunit RPB3 [K03011]
POLR2D (105068644): DNA-directed RNA polymerase II subunit RPB4 [K03012]
POLR2E (105078122): DNA-directed RNA polymerases I, II, and III subunit RPABC1 [K03013]
POLR2F (105073130): DNA-directed RNA polymerases I, II, and III subunit RPABC2 [K03014]
POLR2G (105070143): DNA-directed RNA polymerase II subunit RPB7 [K03015]
POLR2H (105072302): DNA-directed RNA polymerases I, II, and III subunit RPABC3 [K03016]
POLR2I (105065070): DNA-directed RNA polymerase II subunit RPB9 [K03017]
PSMD2 (105063360): 26S proteasome non-ATPase regulatory subunit 2 [K03028]
PSMD4 (105071719): 26S proteasome non-ATPase regulatory subunit 4 [K03029]
PSMD14 (105081946): 26S proteasome non-ATPase regulatory subunit 14 [K03030]
PSMD8 (105075594): 26S proteasome non-ATPase regulatory subunit 8 [K03031]
PSMD1 (105069823): 26S proteasome non-ATPase regulatory subunit 1 [K03032]
PSMD3 (105073251): 26S proteasome non-ATPase regulatory subunit 3 [K03033]
PSMD12 (105063945): 26S proteasome non-ATPase regulatory subunit 12 [K03035]
PSMD11 (105071608): 26S proteasome non-ATPase regulatory subunit 11 [K03036]
PSMD6 (105066572): 26S proteasome non-ATPase regulatory subunit 6 [K03037]
PSMD7 (105073378): LOW QUALITY PROTEIN: 26S proteasome non-ATPase regulatory subunit 7 [K03038]
PSMD13 (105064442): 26S proteasome non-ATPase regulatory subunit 13 [K03039]
PSMC2 (105062405): 26S protease regulatory subunit 7 [K03061]
PSMC1 (105079855): 26S protease regulatory subunit 4 [K03062]
PSMC4 (105062851): 26S protease regulatory subunit 6B [K03063]
PSMC6 (105074579): 26S protease regulatory subunit 10B isoform X1 [K03064]
PSMC3 (105076444): 26S protease regulatory subunit 6A [K03065]
PSMC5 (105069781): 26S protease regulatory subunit 8 [K03066]
TBPL2 (105074604): TATA box-binding protein-like protein 2 [K03120]
TBPL1 (105077245): TATA box-binding protein-like protein 1 [K03120]
TBP (105077637): LOW QUALITY PROTEIN: TATA-box-binding protein [K03120]
TAF4 (105068485): transcription initiation factor TFIID subunit 4 [K03129]
TAF4B (105080147): transcription initiation factor TFIID subunit 4B [K03129]
TRAF2 (105068625): TNF receptor-associated factor 2 [K03173; EC 2.3.2.27]
ND1 (5309946): NADH dehydrogenase subunit 1 [K03878; EC 7.1.1.2]
ND2 (5309937): NADH dehydrogenase subunit 2 [K03879; EC 7.1.1.2]
ND3 (5309944): NADH dehydrogenase subunit 3 [K03880; EC 7.1.1.2]
ND4 (5309941): NADH dehydrogenase subunit 4 [K03881; EC 7.1.1.2]
ND4L (5309936): NADH dehydrogenase subunit 4L [K03882; EC 7.1.1.2]
ND5 (5309943): NADH dehydrogenase subunit 5 [K03883; EC 7.1.1.2]
ND6 (5309938): NADH dehydrogenase subunit 6 [K03884; EC 7.1.1.2]
NDUFS1 (105072973): NADH-ubiquinone oxidoreductase 75 kDa subunit, mitochondrial [K03934; EC 7.1.1.2]
NDUFS2 (105069551): NADH dehydrogenase [ubiquinone] iron-sulfur protein 2, mitochondrial [K03935; EC 7.1.1.2]
NDUFS3 (105076439): NADH dehydrogenase [ubiquinone] iron-sulfur protein 3, mitochondrial [K03936; EC 7.1.1.2]
NDUFS4 (105077819): NADH dehydrogenase [ubiquinone] iron-sulfur protein 4, mitochondrial [K03937]
NDUFS5 (105072778): NADH dehydrogenase [ubiquinone] iron-sulfur protein 5 [K03938]
NDUFS6 (105081220): NADH dehydrogenase [ubiquinone] iron-sulfur protein 6, mitochondrial [K03939]
NDUFS7 (105078134): NADH dehydrogenase [ubiquinone] iron-sulfur protein 7, mitochondrial isoform X1 [K03940; EC 7.1.1.2]
NDUFS8 (105070353): NADH dehydrogenase [ubiquinone] iron-sulfur protein 8, mitochondrial [K03941; EC 7.1.1.2]
NDUFV1 (105070347): NADH dehydrogenase [ubiquinone] flavoprotein 1, mitochondrial [K03942; EC 7.1.1.2]
NDUFV2 (105071425): NADH dehydrogenase [ubiquinone] flavoprotein 2, mitochondrial [K03943; EC 7.1.1.2]
NDUFV3 (105078031): NADH dehydrogenase [ubiquinone] flavoprotein 3, mitochondrial [K03944]
105082010: LOW QUALITY PROTEIN: nucleolin 2-like [K03944]
NDUFA2 (105082204): NADH dehydrogenase [ubiquinone] 1 alpha subcomplex subunit 2 [K03946]
COXFA4L2 (105062119): NADH dehydrogenase [ubiquinone] 1 alpha subcomplex subunit 4-like 2 [K03948]
COXFA4 (105082524): cytochrome c oxidase subunit NDUFA4 [K03948]
NDUFA5 (105063126): NADH dehydrogenase [ubiquinone] 1 alpha subcomplex subunit 5 [K03949]
NDUFA6 (105073054): NADH dehydrogenase [ubiquinone] 1 alpha subcomplex subunit 6 [K03950]
NDUFA7 (105078298): NADH dehydrogenase [ubiquinone] 1 alpha subcomplex subunit 7 isoform X1 [K03951]
NDUFA8 (105069944): NADH dehydrogenase [ubiquinone] 1 alpha subcomplex subunit 8 [K03952]
NDUFA9 (105076602): NADH dehydrogenase [ubiquinone] 1 alpha subcomplex subunit 9, mitochondrial [K03953]
NDUFA10 (105063542): NADH dehydrogenase [ubiquinone] 1 alpha subcomplex subunit 10, mitochondrial [K03954]
NDUFAB1 (105073674): acyl carrier protein, mitochondrial [K03955]
NDUFA11 (105078246): NADH dehydrogenase [ubiquinone] 1 alpha subcomplex subunit 11 [K03956]
NDUFB1 (105079871): NADH dehydrogenase [ubiquinone] 1 beta subcomplex subunit 1 [K03957]
NDUFB2 (105063021): NADH dehydrogenase [ubiquinone] 1 beta subcomplex subunit 2, mitochondrial [K03958]
NDUFB3 (105082303): NADH dehydrogenase [ubiquinone] 1 beta subcomplex subunit 3 [K03959]
NDUFB4 (105081602): NADH dehydrogenase [ubiquinone] 1 beta subcomplex subunit 4 [K03960]
NDUFB5 (105063321): NADH dehydrogenase [ubiquinone] 1 beta subcomplex subunit 5, mitochondrial [K03961]
NDUFB6 (105078738): NADH dehydrogenase [ubiquinone] 1 beta subcomplex subunit 6 [K03962]
NDUFB7 (105068291): NADH dehydrogenase [ubiquinone] 1 beta subcomplex subunit 7 [K03963]
NDUFB8 (105081740): NADH dehydrogenase [ubiquinone] 1 beta subcomplex subunit 8, mitochondrial [K03964]
NDUFB9 (105082930): NADH dehydrogenase [ubiquinone] 1 beta subcomplex subunit 9 [K03965]
NDUFB10 (105064864): NADH dehydrogenase [ubiquinone] 1 beta subcomplex subunit 10 [K03966]
NDUFC1 (105068700): NADH dehydrogenase [ubiquinone] 1 subunit C1, mitochondrial [K03967]
NDUFC2 (105083557): NADH dehydrogenase [ubiquinone] 1 subunit C2 [K03968]
BDNF (105076551): brain-derived neurotrophic factor isoform X1 [K04355]
CASP8 (105082299): caspase-8 isoform X1 [K04398; EC 3.4.22.61]
CASP9 (105070945): caspase-9 [K04399; EC 3.4.22.62]
MAP3K10 (105062853): mitogen-activated protein kinase kinase kinase 10 [K04418; EC 2.7.11.25]
MAP3K5 (105077264): mitogen-activated protein kinase kinase kinase 5 [K04426; EC 2.7.11.25]
MAP2K7 (105078286): dual specificity mitogen-activated protein kinase kinase 7 [K04431; EC 2.7.12.2]
MAPK9 (105062001): mitogen-activated protein kinase 9 isoform X1 [K04440; EC 2.7.11.24]
MAPK8 (105075609): mitogen-activated protein kinase 8 isoform X1 [K04440; EC 2.7.11.24]
MAPK10 (105077723): mitogen-activated protein kinase 10 isoform X1 [K04440; EC 2.7.11.24]
TP53 (105077515): cellular tumor antigen p53 [K04451]
CREBBP (105064798): CREB-binding protein [K04498; EC 2.3.1.48]
EP300 (105073084): LOW QUALITY PROTEIN: histone acetyltransferase p300 [K04498; EC 2.3.1.48]
HTT (105072567): huntingtin [K04533]
HIP1 (105082716): huntingtin-interacting protein 1 isoform X1 [K04559]
STX1A (105082727): syntaxin-1A [K04560]
SOD2 (105077361): superoxide dismutase [Mn], mitochondrial [K04564; EC 1.15.1.1]
SOD1 (105070249): superoxide dismutase [Cu-Zn] [K04565; EC 1.15.1.1]
GRM5 (105083519): LOW QUALITY PROTEIN: metabotropic glutamate receptor 5 [K04604]
GNAQ (105067298): guanine nucleotide-binding protein G(q) subunit alpha [K04634]
IFT57 (105081537): intraflagellar transport protein 57 homolog [K04638]
CLTA (105067350): clathrin light chain A isoform X1 [K04644]
CLTB (105062056): clathrin light chain B [K04645]
CLTC (105065851): clathrin heavy chain 1 isoform X1 [K04646]
HAP1 (105079344): huntingtin-associated protein 1 [K04647]
DCTN1 (105066983): dynactin subunit 1 isoform X1 [K04648]
SP1 (105076285): transcription factor Sp1 [K04684]
CACNA1B (105073404): voltage-dependent N-type calcium channel subunit alpha-1B [K04849]
ITPR1 (105074761): LOW QUALITY PROTEIN: inositol 1,4,5-trisphosphate receptor type 1 [K04958]
KCNJ10 (105069513): potassium inwardly-rectifying channel subfamily J member 10 [K05003]
GRIA1 (105080908): glutamate receptor 1 isoform X1 [K05197]
GRIA2 (105069377): glutamate receptor 2 isoform X1 [K05198]
GRIA3 (105075945): glutamate receptor 3 isoform X1 [K05199]
GRIA4 (105062795): glutamate receptor 4 [K05200]
GRIN1 (105073396): glutamate receptor ionotropic, NMDA 1 [K05208]
GRIN2B (105062245): glutamate receptor ionotropic, NMDA 2B [K05210]
SLC1A2 (105076508): excitatory amino acid transporter 2 [K05613]
SLC1A3 (105070555): excitatory amino acid transporter 1 [K05614]
TGM2 (105073486): protein-glutamine gamma-glutamyltransferase 2 [K05625; EC 2.3.2.13]
PLCB3 (105070632): 1-phosphatidylinositol 4,5-bisphosphate phosphodiesterase beta-3 [K05858; EC 3.1.4.11]
PLCB2 (105077045): 1-phosphatidylinositol 4,5-bisphosphate phosphodiesterase beta-2 [K05858; EC 3.1.4.11]
PLCB4 (105082996): 1-phosphatidylinositol 4,5-bisphosphate phosphodiesterase beta-4 [K05858; EC 3.1.4.11]
PLCB1 (105082997): 1-phosphatidylinositol 4,5-bisphosphate phosphodiesterase beta-1 isoform X1 [K05858; EC 3.1.4.11]
VDAC1 (105082119): LOW QUALITY PROTEIN: voltage-dependent anion-selective channel protein 1 [K05862]
SLC25A5 (105062990): ADP/ATP translocase 2 [K05863]
SLC25A31 (105067103): ADP/ATP translocase 4 [K05863]
SLC25A4 (105067679): ADP/ATP translocase 1 [K05863]
SLC25A6 (105079514): ADP/ATP translocase 3 [K05863]
CREB1 (105072963): cyclic AMP-responsive element-binding protein 1 isoform X1 [K05870]
HDAC1 (105066765): histone deacetylase 1 [K06067; EC 3.5.1.98]
HDAC2 (105077144): histone deacetylase 2 [K06067; EC 3.5.1.98]
ADRM1 (105068481): proteasomal ubiquitin receptor ADRM1 [K06691]
PSMD9 (105080634): 26S proteasome non-ATPase regulatory subunit 9 [K06693]
PPARGC1A (105075295): peroxisome proliferator-activated receptor gamma coactivator 1-alpha [K07202]
MTOR (105070974): serine/threonine-protein kinase mTOR [K07203; EC 2.7.11.1]
TUBA4A (105064041): tubulin alpha-4A chain [K07374]
105070558: tubulin alpha-3 chain [K07374]
105070561: tubulin alpha-3 chain [K07374]
TUBAL3 (105074725): tubulin alpha chain-like 3 [K07374]
TUBA8 (105075967): tubulin alpha-8 chain isoform X1 [K07374]
105076201: tubulin alpha-1B chain isoform X1 [K07374]
TUBA1C (105076202): tubulin alpha-1C chain [K07374]
105083466: tubulin alpha-1C chain-like [K07374]
TUBB6 (105071442): tubulin beta-6 chain [K07375]
TUBB1 (105071798): tubulin beta-1 chain [K07375]
TUBB4B (105073382): tubulin beta-4B chain [K07375]
TUBB (105074100): tubulin beta chain [K07375]
TUBB4A (105078262): tubulin beta-4A chain [K07375]
TUBB2A (105079775): tubulin beta-2A chain [K07375]
105080889: tubulin beta-3 chain-like [K07375]
ULK2 (105083976): serine/threonine-protein kinase ULK2 [K08269; EC 2.7.11.1]
ATG13 (105076463): autophagy-related protein 13 isoform X1 [K08331]
PIK3R4 (105073866): phosphoinositide 3-kinase regulatory subunit 4 [K08333; EC 2.7.11.1]
BECN1 (105080094): beclin-1 isoform X1 [K08334]
BECN2 (105083568): beclin-2-like [K08334]
PPARG (105067470): peroxisome proliferator-activated receptor gamma isoform X1 [K08530]
105065989: cytochrome c [K08738]
CYCS (105079817): cytochrome c [K08738]
UCP1 (105068689): mitochondrial brown fat uncoupling protein 1 isoform X1 [K08769]
ERN1 (105063967): serine/threonine-protein kinase/endoribonuclease IRE1 [K08852; EC 2.7.11.1, 3.1.26.-]
CREB5 (105082021): cyclic AMP-responsive element-binding protein 5 isoform X1 [K09047]
CREB3L2 (105063046): cyclic AMP-responsive element-binding protein 3-like protein 2 [K09048]
CREB3 (105067333): LOW QUALITY PROTEIN: cyclic AMP-responsive element-binding protein 3 [K09048]
CREB3L4 (105068196): cyclic AMP-responsive element-binding protein 3-like protein 4 isoform X1 [K09048]
CREB3L1 (105076770): cyclic AMP-responsive element-binding protein 3-like protein 1 [K09048]
CREB3L3 (105078379): cyclic AMP-responsive element-binding protein 3-like protein 3 [K09048]
105077687: RE1-silencing transcription factor-like [K09222]
105078873: RE1-silencing transcription factor-like [K09222]
PPIF (105075337): peptidyl-prolyl cis-trans isomerase F, mitochondrial [K09565; EC 5.2.1.8]
BBC3 (105062733): bcl-2-binding component 3 [K10132]
KIF5A (105062132): kinesin heavy chain isoform 5A isoform X1 [K10396; EC 5.6.1.3]
KIF5C (105065200): kinesin heavy chain isoform 5C [K10396; EC 5.6.1.3]
KIF5B (105071801): kinesin-1 heavy chain [K10396; EC 5.6.1.3]
KLC3 (105062722): kinesin light chain 3 [K10407]
KLC2 (105070292): kinesin light chain 2 [K10407]
KLC1 (105079962): kinesin light chain 1 isoform X1 [K10407]
KLC4 (105083796): kinesin light chain 4 [K10407]
DNAH7 (105063973): dynein heavy chain 7, axonemal [K10408]
DNAH17 (105065788): LOW QUALITY PROTEIN: dynein heavy chain 17, axonemal [K10408]
DNAH5 (105070773): dynein heavy chain 5, axonemal [K10408]
DNAH6 (105072090): dynein heavy chain 6, axonemal [K10408]
DNAH3 (105073697): dynein heavy chain 3, axonemal [K10408]
DNAH2 (105077579): LOW QUALITY PROTEIN: dynein heavy chain 2, axonemal [K10408]
DNAH9 (105077598): LOW QUALITY PROTEIN: dynein heavy chain 9, axonemal [K10408]
DNAH11 (105078612): dynein heavy chain 11, axonemal [K10408]
DNAH12 (105079571): LOW QUALITY PROTEIN: dynein heavy chain 12, axonemal [K10408]
DNAH1 (105080300): dynein heavy chain 1, axonemal [K10408]
DNAH10 (105080673): dynein heavy chain 10, axonemal [K10408]
DNAH8 (105083742): dynein heavy chain 8, axonemal isoform X1 [K10408]
DNAH14 (105084029): LOW QUALITY PROTEIN: dynein heavy chain 14, axonemal [K10408]
DNAI1 (105078851): dynein intermediate chain 1, axonemal [K10409]
DNALI1 (105072797): axonemal dynein light intermediate polypeptide 1 [K10410]
DNAL1 (105074921): dynein light chain 1, axonemal [K10411]
DNAL4 (105073112): dynein light chain 4, axonemal [K10412]
DCTN2 (105062131): dynactin subunit 2 isoform X1 [K10424]
DCTN3 (105078766): dynactin subunit 3 [K10425]
DCTN4 (105074307): dynactin subunit 4 isoform X1 [K10426]
DCTN5 (105073672): dynactin subunit 5 [K10427]
DCTN6 (105067627): dynactin subunit 6 [K10428]
DNAI2 (105065691): dynein intermediate chain 2, axonemal isoform X1 [K11143]
NDUFB11 (105079364): NADH dehydrogenase [ubiquinone] 1 beta subcomplex subunit 11, mitochondrial [K11351]
NDUFA12 (105075004): NADH dehydrogenase [ubiquinone] 1 alpha subcomplex subunit 12 [K11352]
NDUFA13 (105082612): NADH dehydrogenase [ubiquinone] 1 alpha subcomplex subunit 13 [K11353]
SIN3A (105069174): paired amphipathic helix protein Sin3a [K11644]
AP2A1 (105062647): AP-2 complex subunit alpha-1 isoform X1 [K11824]
AP2A2 (105069705): AP-2 complex subunit alpha-2 [K11824]
AP2B1 (105064283): AP-2 complex subunit beta isoform X1 [K11825]
AP2M1 (105063354): AP-2 complex subunit mu [K11826]
AP2S1 (105062554): AP-2 complex subunit sigma [K11827]
DLG4 (105077478): disks large homolog 4 isoform X1 [K11828]
RCOR1 (105079947): REST corepressor 1 [K11829]
TFAM (105071311): transcription factor A, mitochondrial [K11830]
NRF1 (105063086): nuclear respiratory factor 1 [K11831]
VDAC2 (105075349): voltage-dependent anion-selective channel protein 2 [K15040]
VDAC3 (105071214): voltage-dependent anion-selective channel protein 3 [K15041]
ACTR1B (105072188): beta-centractin [K16575]
ACTR1A (105081702): alpha-centractin [K16575]
ACTR10 (105074619): actin-related protein 10 isoform X1 [K16576]
RB1CC1 (105081496): LOW QUALITY PROTEIN: RB1-inducible coiled-coil protein 1 [K17589]
ATG14 (105074603): LOW QUALITY PROTEIN: beclin 1-associated autophagy-related key regulator [K17889]
ATG2A (105070654): autophagy-related protein 2 homolog A [K17906]
ATG2B (105079912): autophagy-related protein 2 homolog B [K17906]
WIPI1 (105063930): WD repeat domain phosphoinositide-interacting protein 1 [K17908]
WIPI2 (105077502): WD repeat domain phosphoinositide-interacting protein 2 [K17908]
AMBRA1 (105076466): LOW QUALITY PROTEIN: activating molecule in BECN1-regulated autophagy protein 1 [K17985]
ATG101 (105076252): autophagy-related protein 101 isoform X1 [K19730]
NRBF2 (105071293): nuclear receptor-binding factor 2 isoform X1 [K21246]
ULK1 (105063754): LOW QUALITY PROTEIN: serine/threonine-protein kinase ULK1 [K21357; EC 2.7.11.1]
